Phosphatidylcholine biosynthesis in Botrytis elliptica

Class: Phospholipid metabolism. Proteins placed by automatic annotation (unreviewed entries).

Member: phosphatidylethanolamine N-methyltransferase (EC 2.1.1.17). Genes: BELL_0422g00030 (A0A4Z1JHC2)
  a 1,2-diacyl-sn-glycero-3-phosphoethanolamine + S-adenosyl-L-methionine = a 1,2-diacyl-sn-glycero-3-phospho-N-methylethanolamine + S-adenosyl-L-homocysteine + H(+) [RHEA:11164]
Member: phosphatidyl-N-methylethanolamine N-methyltransferase (EC 2.1.1.71). Genes: BELL_0489g00090 (A0A4Z1JF91)
  a 1,2-diacyl-sn-glycero-3-phospho-N-methylethanolamine + S-adenosyl-L-methionine = a 1,2-diacyl-sn-glycero-3-phospho-N,N-dimethylethanolamine + S-adenosyl-L-homocysteine + H(+) [RHEA:32735]
  a 1,2-diacyl-sn-glycero-3-phospho-N,N-dimethylethanolamine + S-adenosyl-L-methionine = a 1,2-diacyl-sn-glycero-3-phosphocholine + S-adenosyl-L-homocysteine + H(+) [RHEA:32739]
